Oxidative phosphorylation - Rothia kristinae
KEGG pathway rkr00190
Organism: Rothia kristinae (Prokaryotes > Bacteria > Actinomycetota > Rothia)
Projected from a reference pathway through KEGG orthologs, so not all of it need apply to this organism.
Class: Metabolism > Energy metabolism

[Reactions]
* Succinate + Quinone => Fumarate + Hydroquinone. Quinone + Succinate <=> Hydroquinone + Fumarate (R02164, EC 1.3.5.1). Catalysed by succinate dehydrogenase flavoprotein subunit: I6G21_05135, I6G21_06405, I6G21_10290; succinate dehydrogenase iron-sulfur subunit: I6G21_06410, I6G21_10285; succinate dehydrogenase cytochrome b subunit: sdhC (I6G21_06395), I6G21_10295; succinate dehydrogenase membrane anchor subunit: I6G21_06400.

[Other genes on the map]
* I6G21_06480: FAD-dependent oxidoreductase [K03885; EC 1.6.5.9]
* I6G21_09195: Rieske 2Fe-2S domain-containing protein [K03890; EC 7.1.1.8]
* I6G21_09190: cytochrome bc complex cytochrome b subunit [K03891; EC 7.1.1.8]
* I6G21_09200: c-type cytochrome [K03889; EC 7.1.1.8]
* I6G21_09485: protoheme IX farnesyltransferase [K02257; EC 2.5.1.141]
* I6G21_09185: cytochrome c oxidase subunit 4 [K27109; EC 7.1.1.9]
* I6G21_09205: heme-copper oxidase subunit III [K02276; EC 7.1.1.9]
* ctaD (I6G21_09180): cytochrome c oxidase subunit I [K02274; EC 7.1.1.9]
* coxB (I6G21_09175): cytochrome c oxidase subunit II [K02275; EC 7.1.1.9]
* I6G21_09480: heme A synthase [K02259; EC 1.17.99.9]
* I6G21_08305: cytochrome ubiquinol oxidase subunit I [K00425; EC 7.1.1.7]
* cydB (I6G21_08310): cytochrome d ubiquinol oxidase subunit II [K00426; EC 7.1.1.7]
* I6G21_00050: F0F1 ATP synthase subunit alpha [K02111; EC 7.1.2.2, 7.2.2.1]
* atpD (I6G21_00040): F0F1 ATP synthase subunit beta [K02112; EC 7.1.2.2, 7.2.2.1]
* I6G21_00045: F0F1 ATP synthase subunit gamma [K02115]
* I6G21_00055: F0F1 ATP synthase subunit delta [K02113]
* I6G21_00035: F0F1 ATP synthase subunit epsilon [K02114]
* atpB (I6G21_00070): F0F1 ATP synthase subunit A [K02108]
* I6G21_00060: F0F1 ATP synthase subunit B [K02109]
* atpE (I6G21_00065): ATP synthase F0 subunit C [K02110]
* I6G21_05500: inorganic diphosphatase [K01507; EC 3.6.1.1]
* I6G21_01580: RNA degradosome polyphosphate kinase [K00937; EC 2.7.4.1]
* ppk2 (I6G21_01170): polyphosphate kinase 2 [K22468; EC 2.7.4.34]

[Modules complete in this genome]
* Succinate dehydrogenase, prokaryotes (M00149)
* Cytochrome bc1 complex respiratory unit (M00151)
* Cytochrome c oxidase, prokaryotes (M00155)
* F-type ATPase, prokaryotes and chloroplasts (M00157)
